A KEGG organism pathway
Organism: Desulfurobacterium thermolithotrophum (Prokaryotes > Bacteria > Aquificota > Desulfurobacterium)
The steps and any description are KEGG's general ones. This genome's genes are matched to them by orthology.
Only part of this genome's gene assignments is listed here.

Genes
* Dester_0863: DNA ligase [K01972; EC 6.5.1.2]
* Dester_1454: replicative DNA helicase [K02314; EC 5.6.2.3]
* Dester_0861: DNA primase [K02316; EC 2.7.7.101]
* Dester_0345: DNA polymerase I [K02335; EC 2.7.7.7]
* Dester_1146: DNA polymerase III, alpha subunit [K02337; EC 2.7.7.7]
* Dester_0003: DNA polymerase III, beta subunit [K02338; EC 2.7.7.7]
* Dester_1527: DNA polymerase III delta [K02340; EC 2.7.7.7]
* Dester_0955: DNA polymerase III, delta prime subunit [K02341; EC 2.7.7.7]
* Dester_0521: DNA polymerase III, subunits gamma and tau [K02343; EC 2.7.7.7]
* Dester_0998: single-strand binding protein [K03111]
* Dester_0695: Ribonuclease H [K03470; EC 3.1.26.4]
* Dester_0427: ribonuclease HIII [K03471; EC 3.1.26.4]

The pathway described above: DNA replication - Desulfurobacterium thermolithotrophum
KEGG pathway dte03030
Class: Genetic Information Processing > Replication and repair
